Biotin metabolism - Gryllotalpicola protaetiae
KEGG pathway gry00780
Organism: Gryllotalpicola protaetiae (Prokaryotes > Bacteria > Actinomycetota > Gryllotalpicola)
Derived from the reference map by orthology, which does not show that the pathway is active here.
Only part of this genome's gene assignments is listed here.
Class: Metabolism > Metabolism of cofactors and vitamins

Reactions:
Malonyl-[acp] methyl ester => 3-Ketoglutaryl-[acp] methyl ester. Malonyl-[acp] methyl ester + Malonyl-[acyl-carrier protein] <=> 3-Ketoglutaryl-[acp] methyl ester + CO2 + Acyl-carrier protein (R10115, EC 2.3.1.179). Catalysed by 3-oxoacyl-[acyl-carrier-protein] synthase II: D7I44_17050.
Glutaryl-[acp] methyl ester => 3-Ketopimeloyl-[acp] methyl ester. Glutaryl-[acp] methyl ester + Malonyl-[acyl-carrier protein] <=> 3-Ketopimeloyl-[acp] methyl ester + CO2 + Acyl-carrier protein (R10119, EC 2.3.1.179). Catalysed by 3-oxoacyl-[acyl-carrier-protein] synthase II: D7I44_17050.
